# RNA biosynthesis > RNA polymerase II-dependent transcription > transcription co-activation > TAF module shared with SAGA/TFIId complexes > component TAF6

Organism: Selaginella moellendorffii
Source: MapMan bin assignment (PLAZA 5.0)

Genes assigned to this bin (1):
- SMO116G0133

Identifier: 15.3.4.1.2
Parent bin: RNA biosynthesis > RNA polymerase II-dependent transcription > transcription co-activation > TAF module shared with SAGA/TFIId complexes
